One subsystem of EMBL GEMs Burkholderia ubonensis MSMB22, a genome-scale metabolic model of Burkholderia ubonensis MSMB22: 3 reactions and 2 genes.
The model file names no subsystems; reactions are grouped by the subsystem or pathway that their identifiers have in BiGG, VMH, KEGG or MetaCyc, so a group may be only a fragment of its pathway.

reaction | equation | compartment | EC | gene rule | PMID
L-2,3,4,5-tetrahydrodipicolinate N2-acetyltransferase | Acetyl-CoA + H2O + 2,3,4,5-Tetrahydrodipicolinate → CoA + N-Acetyl-L-2-amino-6-oxopimelate | cytosol | 2.3.1.89 | WP_045566559.1 | -
E N-acetyl-L,L-diaminopimelate aminotransferase | L-Glutamate + N-Acetyl-L-2-amino-6-oxopimelate ⇌ 2-Oxoglutarate + N6-Acetyl-LL-2,6-diaminoheptanedioate | cytosol | 2.6.1.- | WP_042586110.1 | -
N-acetyl-L,L-diaminopimelate deacetylase | H2O + N6-Acetyl-LL-2,6-diaminoheptanedioate ⇌ LL-2,6-Diaminoheptanedioate + Acetate | cytosol | 3.5.1.47 | - | -

Subsystem: Lysine biosynthesis